7,8-dihydroneopterin triphosphate biosynthesis in Neobacillus piezotolerans

Class: Cofactor biosynthesis. Proteins placed by automatic annotation (unreviewed entries).

Sub-pathway: 7,8-dihydroneopterin triphosphate from GTP
Step 1 of 1: GTP cyclohydrolase I (EC 3.5.4.16). Genes: folE (DRW41_12445, A0A3D8GPY8)
  GTP + H2O = 7,8-dihydroneopterin 3'-triphosphate + formate + H(+) [RHEA:17473]
